Siroheme biosynthesis in Peltaster fructicola

Class: Porphyrin-containing compound metabolism. Proteins placed by automatic annotation (unreviewed entries).

Sub-pathway: sirohydrochlorin from precorrin-2
Step 1 of 1: precorrin-2 dehydrogenase (EC 1.3.1.76). Genes: AMS68_006692 (A0A6H0Y2M5)
  precorrin-2 + NAD(+) = sirohydrochlorin + NADH + 2 H(+) [RHEA:15613]
